# Porphyrin metabolism - Chlamydia abortus AB7
KEGG pathway cabo00860
Organism: Chlamydia abortus AB7 (Prokaryotes > Bacteria > Chlamydiota > Chlamydia)
The steps and any description are KEGG's general ones. This genome's genes are matched to them by orthology.
Class: Metabolism > Metabolism of cofactors and vitamins

Porphyrins are a group of chemical compounds with the backbone ring structure consisting of four linked pyrrole units. Metal complexes of porphyrins, as well as those of corrinoids with the one-carbon shorter ring structure, play important biological roles. They include iron-containing heme, magnesium-containing chlorophyll, nickel-containing coenzyme F430 and cobalt-containing cobamide (such as vitamin B12 coenzyme) as shown in this map.

Heme biosynthesis, plants and bacteria, glutamate => heme (module M00121, complete in this genome)
1) L-Glutamate => L-Glutamyl-tRNA(Glu). tRNA(Glu) + L-Glutamate + ATP <=> L-Glutamyl-tRNA(Glu) + Diphosphate + AMP (R05578, EC 6.1.1.17). Catalysed by glutamyl-tRNA synthetase: gltX (AB7_1991).
2) L-Glutamyl-tRNA(Glu) => (S)-4-Amino-5-oxopentanoate. L-Glutamyl-tRNA(Glu) + NADPH + H+ <=> (S)-4-Amino-5-oxopentanoate + tRNA(Glu) + NADP+ (R04109, EC 1.2.1.70). Catalysed by glutamyl-tRNA reductase: AB7_0301.
3) (S)-4-Amino-5-oxopentanoate => 5-Aminolevulinate. 5-Aminolevulinate <=> (S)-4-Amino-5-oxopentanoate (R02272, EC 5.4.3.8). Catalysed by glutamate-1-semialdehyde 2,1-aminomutase: hemL (AB7_6721).
4) 5-Aminolevulinate => Porphobilinogen. 2 5-Aminolevulinate <=> Porphobilinogen + 2 H2O (R00036, EC 4.2.1.24). Catalysed by porphobilinogen synthase: hemB (AB7_0001).
5) Porphobilinogen => Hydroxymethylbilane. 4 Porphobilinogen + H2O <=> Hydroxymethylbilane + 4 Ammonia (R00084, EC 2.5.1.61). Catalysed by hydroxymethylbilane synthase: AB7_3701.
6) Hydroxymethylbilane => Uroporphyrinogen III. Hydroxymethylbilane <=> Uroporphyrinogen III + H2O (R03165, EC 4.2.1.75). Catalysed by uroporphyrinogen-III synthase: AB7_2461.
7) Uroporphyrinogen III => Coproporphyrinogen III. Uroporphyrinogen III <=> Coproporphyrinogen III + 4 CO2 (R03197, EC 4.1.1.37). Catalysed by uroporphyrinogen decarboxylase: AB7_9311.
8) Coproporphyrinogen III => Protoporphyrinogen IX. Coproporphyrinogen III + 2 S-Adenosyl-L-methionine <=> Protoporphyrinogen IX + 2 CO2 + 2 L-Methionine + 2 5'-Deoxyadenosine (R06895, EC 1.3.98.3). Catalysed by oxygen-independent coproporphyrinogen III oxidase: AB7_9321.
9) Protoporphyrinogen IX => Protoporphyrin. Protoporphyrinogen IX + 3 Oxygen <=> Protoporphyrin + 3 Hydrogen peroxide (R03222, EC 1.3.3.4). Catalysed by protoporphyrinogen/coproporphyrinogen III oxidase: AB7_9331.
10) Protoporphyrin => Heme. Protoporphyrin + Fe2+ <=> Heme + 2 H+ (R00310, EC 4.98.1.1). Catalysed by protoporphyrin/coproporphyrin ferrochelatase: hemH (AB7_1501).

Heme biosynthesis, bacteria, glutamyl-tRNA => coproporphyrin III => heme (module M00926, partly present)
1) L-Glutamyl-tRNA(Glu) => (S)-4-Amino-5-oxopentanoate. Reaction R04109 (AB7_0301), as in step 2 of module M00121.
2) (S)-4-Amino-5-oxopentanoate => 5-Aminolevulinate. Reaction R02272 (hemL), as in step 3 of module M00121.
3) 5-Aminolevulinate => Porphobilinogen. Reaction R00036 (hemB), as in step 4 of module M00121.
4) Porphobilinogen => Hydroxymethylbilane. Reaction R00084 (AB7_3701), as in step 5 of module M00121.
5) Hydroxymethylbilane => Uroporphyrinogen III. Reaction R03165 (AB7_2461), as in step 6 of module M00121.
6) Uroporphyrinogen III => Coproporphyrinogen III. Reaction R03197 (AB7_9311), as in step 7 of module M00121.
7) Coproporphyrinogen III => Coproporphyrin III. Coproporphyrinogen III + 3 Oxygen <=> Coproporphyrin III + 3 Hydrogen peroxide (R04178, EC 1.3.3.15). Catalysed by protoporphyrinogen/coproporphyrinogen III oxidase: AB7_9331.
8) Coproporphyrin III => Fe-coproporphyrin III. Fe-coproporphyrin III + 2 H+ <=> Coproporphyrin III + Fe2+ (R11329, EC 4.99.1.9). Catalysed by protoporphyrin/coproporphyrin ferrochelatase: hemH.
9) Fe-coproporphyrin III => Heme. Reaction R11522. No gene is listed for this step.

Further reactions
  Uroporphyrinogen I => Coproporphyrinogen I. Uroporphyrinogen I <=> Coproporphyrinogen I + 4 CO2 (R04972, EC 4.1.1.37). Catalysed by uroporphyrinogen decarboxylase: AB7_9311.

Compounds on the reference map, across all species
L-Glutamate; Heme; Glycine; L-Threonine; Cobamide coenzyme; 5-Aminolevulinate; Bilirubin; Biliverdin; Cytochrome c; Cob(II)alamin; Siroheme; Cob(I)alamin; Porphobilinogen; Aquacob(III)alamin; Hydroxymethylbilane; Uroporphyrinogen III; Protoporphyrinogen IX; Hemoglobin; Chlorophyllide; Protoporphyrin; Precorrin 2; Uroporphyrin III; 4,5-Dioxopentanoate; Cyanocobalamin; Protochlorophyllide; L-Glutamyl-tRNA(Glu); Transferrin[Fe(II)]2; Dimethylbenzimidazole; Transferrin[Fe(III)]2; (R)-1-Aminopropan-2-ol; Coproporphyrinogen III; Aminoimidazole ribotide; Magnesium protoporphyrin; (S)-4-Amino-5-oxopentanoate; D-1-Aminopropan-2-ol O-phosphate; Magnesium protoporphyrin monomethyl ester; N1-(5-Phospho-alpha-D-ribosyl)-5,6-dimethylbenzimidazole; Chlorophyll a; Chlorophyll b; Uroporphyrinogen I; Uroporphyrin I; Coproporphyrinogen I; Coproporphyrin I; Coproporphyrin III; Precorrin 3A; Cobyrinate; Cobinamide; alpha-Ribazole; Coenzyme F430; Sirohydrochlorin; Apoferritin; Apotransferrin; Oxyhemoglobin; Myoglobin; Cytochrome a; Catalase; Peroxidase; (3Z)-Phycocyanobilin; Bilirubin beta-diglucuronide; L-Urobilinogen; I-Urobilinogen; D-Urobilinogen; L-Urobilin; Urobilin; D-Urobilin; Pheophytin a; Bacteriopheophytin; (3Z)-Phycoerythrobilin; (3Z)-Phytochromobilin; Precorrin 6Y; Precorrin 6X; Hydrogenobyrinate; Precorrin 3B; Precorrin 4; Precorrin 8X; Precorrin 5; Hydrogenobyrinate a,c diamide; Cob(II)yrinate a,c diamide; Cob(I)yrinate a,c diamide; Adenosyl cobyrinate a,c diamide; Adenosyl cobyrinate hexaamide; Adenosyl cobinamide; Adenosyl cobinamide phosphate; Adenosine-GDP-cobinamide; Bacteriochlorophyll a; Bacteriochlorophyll b; Cobalt-sirohydrochlorin; Cobalt-precorrin 4; Cobalt-precorrin 6; Cobalt-dihydro-precorrin 6; Cobalt-precorrin 8; 15,16-Dihydrobiliverdin; 13(1)-Hydroxy-magnesium-protoporphyrin IX 13-monomethyl ester; 13(1)-Oxo-magnesium-protoporphyrin IX 13-monomethyl ester; Divinylprotochlorophyllide; Divinyl chlorophyllide a; Divinylchlorophyll a; Zn-Bacteriochlorophyll a; L-Threonine O-3-phosphate; Fe2+; Fe3+; Heme A; Heme O; Cobalt-precorrin 5A; Cobalt-precorrin 5B; Cobalt-precorrin 7; 7(1)-Hydroxychlorophyllide a; Chlorophyllide b; Cobalt-factor III; Pheophorbide a; Red chlorophyll catabolite; Pyropheophorbide a; Primary fluorescent chlorophyll catabolite; 7(1)-Hydroxychlorophyll a; 3-Vinylbacteriochlorophyllide a; 3-Hydroxyethylbacteriochlorophyllide a; 3-Hydroxyethylchlorophyllide a; Bacteriochlorophyllide a; Bacteriochlorophyllide b; 8-Ethyl-12-methyl-3-vinylbacteriochlorophyllide d; Bacteriochlorophyllide d; Bacteriochlorophyllide c; Bacteriochlorophyll d; Bacteriochlorophyll c; Ferritin; 5-Oxo-delta-bilirubin; Geranylgeranyl bacteriochlorophyllide a; Fe-coproporphyrin III; 8,12-Diethyl-3-vinylbacteriochlorophyllide d; 12-Ethyl-8-propyl-3-vinylbacteriochlorophyllide d; 12-Ethyl-8-isobutyl-3-vinylbacteriochlorophyllide d; 8-Ethyl-12-methylbacteriochlorophyllide d; 8,12-Diethylbacteriochlorophyllide d; 12-Ethyl-8-propylbacteriochlorophyllide d; 12-Ethyl-8-isobutylbacteriochlorophyllide d; Geranylgeranyl bacteriochlorophyllide b; Nickel-sirohydrochlorin; Nickel-sirohydrochlorin a,c-diamide; 15,17(3)-Seco-F430-17(3)-acid; Bacteriochlorophyllide e; Biliverdin-IX-delta; Biliverdin-IX-beta; 5-Hydroxybenzimidazole; 12,18-Didecarboxysiroheme; Dihydro-heme d1; Heme d1; 5-Methoxybenzimidazole; 5-Methoxy-6-methylbenzimidazole

Modules complete in this genome
  Heme biosynthesis, plants and bacteria, glutamate => heme (M00121)

Related pathways
  Purine metabolism; Alanine, aspartate and glutamate metabolism; Glycine, serine and threonine metabolism; Riboflavin metabolism
